A KEGG organism pathway
Organism: Desulfitobacterium hafniense DCB-2 (Prokaryotes > Bacteria > Clostridia > Desulfitobacterium)
The steps and any description are KEGG's general ones. This genome's genes are matched to them by orthology.

[Reactions]
* 3-Oxo-OPC8-CoA => OPC6-CoA. OPC6-CoA + Acetyl-CoA <=> CoA + 3-Oxo-OPC8-CoA (R07891, EC 2.3.1.16). Catalysed by acetyl-CoA acyltransferase: Dhaf_4531.
* 3-Oxo-OPC6-CoA => OPC4-CoA. OPC4-CoA + Acetyl-CoA <=> CoA + 3-Oxo-OPC6-CoA (R07895, EC 2.3.1.16). Catalysed by acetyl-CoA acyltransferase: Dhaf_4531.
* 3-Oxo-OPC4-CoA => (+)-7-Isojasmonic acid CoA. (+)-7-Isojasmonic acid CoA + Acetyl-CoA <=> CoA + 3-Oxo-OPC4-CoA (R07899, EC 2.3.1.16). Catalysed by acetyl-CoA acyltransferase: Dhaf_4531.

Name of this pathway: alpha-Linolenic acid metabolism - Desulfitobacterium hafniense DCB-2
KEGG pathway dhd00592
Class: Metabolism > Lipid metabolism
